Pathway: Riboflavin metabolism - Bacillus wiedmannii
KEGG pathway bwd00740
Organism: Bacillus wiedmannii (Prokaryotes > Bacteria > Bacilli > Bacillus)
Projected from a reference pathway through KEGG orthologs, so not all of it need apply to this organism.
Class: Metabolism > Metabolism of cofactors and vitamins

## Riboflavin biosynthesis, plants and bacteria, GTP => riboflavin/FMN/FAD (module M00125, complete in this genome)
1. GTP => 2,5-Diamino-6-(5-phospho-D-ribosylamino)pyrimidin-4(3H)-one. GTP + 4 H2O <=> Formate + 2,5-Diamino-6-(5-phospho-D-ribosylamino)pyrimidin-4(3H)-one + 2 Orthophosphate (R00425, EC 3.5.4.25). Catalysed by GTP cyclohydrolase II: CT694_29975; 3,4-dihydroxy 2-butanone 4-phosphate synthase / GTP cyclohydrolase II: CT694_22130.
2. 2,5-Diamino-6-(5-phospho-D-ribosylamino)pyrimidin-4(3H)-one => 5-Amino-6-(5'-phosphoribosylamino)uracil. 2,5-Diamino-6-(5-phospho-D-ribosylamino)pyrimidin-4(3H)-one + H2O <=> 5-Amino-6-(5'-phosphoribosylamino)uracil + Ammonia (R03459, EC 3.5.4.26). Catalysed by diaminohydroxyphosphoribosylaminopyrimidine deaminase / 5-amino-6-(5-phosphoribosylamino)uracil reductase: ribD (CT694_22120), ribD (CT694_29970).
3. 5-Amino-6-(5'-phosphoribosylamino)uracil => 5-Amino-6-(5'-phospho-D-ribitylamino)uracil. 5-Amino-6-(5'-phospho-D-ribitylamino)uracil + NADP+ <=> 5-Amino-6-(5'-phosphoribosylamino)uracil + NADPH + H+ (R03458, EC 1.1.1.193). Catalysed by diaminohydroxyphosphoribosylaminopyrimidine deaminase / 5-amino-6-(5-phosphoribosylamino)uracil reductase: ribD.
4. 5-Amino-6-(5'-phospho-D-ribitylamino)uracil => 5-Amino-6-(1-D-ribitylamino)uracil. 5-Amino-6-(5'-phospho-D-ribitylamino)uracil + H2O <=> 5-Amino-6-(1-D-ribitylamino)uracil + Orthophosphate (R07280, EC 3.1.3.104). Catalysed by 5-amino-6-(5-phospho-D-ribitylamino)uracil phosphatase: CT694_06360.
5. New starting compound: D-Ribulose 5-phosphate => L-3,4-Dihydroxybutan-2-one 4-phosphate. D-Ribulose 5-phosphate <=> L-3,4-Dihydroxybutan-2-one 4-phosphate + Formate (R07281, EC 4.1.99.12). Catalysed by 3,4-dihydroxy 2-butanone 4-phosphate synthase / GTP cyclohydrolase II: CT694_22130.
6. 5-Amino-6-(1-D-ribitylamino)uracil + L-3,4-Dihydroxybutan-2-one 4-phosphate => 6,7-Dimethyl-8-(D-ribityl)lumazine. 5-Amino-6-(1-D-ribitylamino)uracil + L-3,4-Dihydroxybutan-2-one 4-phosphate <=> 6,7-Dimethyl-8-(D-ribityl)lumazine + 2 H2O + Orthophosphate (R04457, EC 2.5.1.78). Catalysed by 6,7-dimethyl-8-ribityllumazine synthase: CT694_22135.
7. 6,7-Dimethyl-8-(D-ribityl)lumazine => Riboflavin. 2 6,7-Dimethyl-8-(D-ribityl)lumazine <=> Riboflavin + 5-Amino-6-(1-D-ribitylamino)uracil (R00066, EC 2.5.1.9). Catalysed by riboflavin synthase: CT694_22125.
8. Riboflavin => FMN. ATP + Riboflavin <=> ADP + FMN (R00549, EC 2.7.1.26). Catalysed by riboflavin kinase / FMN adenylyltransferase: CT694_20515.
9. FMN => FAD. ATP + FMN <=> Diphosphate + FAD (R00161, EC 2.7.7.2). Catalysed by riboflavin kinase / FMN adenylyltransferase: CT694_20515.

## Further reactions
FMN => Reduced FMN. Reduced FMN + NADP+ <=> FMN + NADPH + H+ (R05706, EC 1.5.1.38). Catalysed by FMN reductase (NADPH): CT694_08930.
Dimethylallyl diphosphate => Dimethylallyl phosphate. Dimethylallyl diphosphate + H2O <=> Dimethylallyl phosphate + Orthophosphate (R12896, EC 3.6.1.-). Catalysed by ADP-ribose diphosphatase: CT694_22045.
Prenol => Dimethylallyl phosphate. Prenol + ATP <=> Dimethylallyl phosphate + ADP (R12897, EC 2.7.1.-). Catalysed by hydroxyethylthiazole kinase: CT694_02250.

## Compounds on the reference map, across all species
FAD; GTP; FMN; D-Ribulose 5-phosphate; Dimethylallyl diphosphate; Riboflavin; Ribitol; Reduced riboflavin; 5-Amino-6-(5'-phosphoribosylamino)uracil; 2,5-Diamino-6-(5-phospho-D-ribosylamino)pyrimidin-4(3H)-one; FADH2; Prenol; Lumichrome; Reduced FMN; Dimethylbenzimidazole; 6,7-Dimethyl-8-(D-ribityl)lumazine; 5-Amino-6-(5'-phospho-D-ribitylamino)uracil; 5-Amino-6-(1-D-ribitylamino)uracil; 7-Hydroxy-6-methyl-8-ribityllumazine; L-3,4-Dihydroxybutan-2-one 4-phosphate; 2-Amino-5-formylamino-6-(5-phospho-D-ribosylamino)pyrimidin-4(3H)-one; 2,5-Diamino-6-(5-phospho-D-ribitylamino)pyrimidin-4(3H)-one; Dimethylallyl phosphate; Prenylated FMNH2

## Modules complete in this genome
Riboflavin biosynthesis, plants and bacteria, GTP => riboflavin/FMN/FAD (M00125)

## Related pathways
Pentose phosphate pathway; Pentose and glucuronate interconversions; Purine metabolism; Porphyrin metabolism; Terpenoid backbone biosynthesis
